EMBL GEMs Azorhizobium caulinodans ORS 571, a genome-scale metabolic model of Azorhizobium caulinodans ORS 571: subsystems with one or two reactions
The model file names no subsystems; reactions are grouped by the subsystem or pathway that their identifiers have in BiGG, VMH, KEGG or MetaCyc, so a group may be only a fragment of its pathway.

Aromatic Acid Breakdown
- H+ [periplasm] + 3 Hydroxyphenylacetic acid [periplasm] → H+ [cytosol] + 3 Hydroxyphenylacetic acid [cytosol]. HPA permease, encoded by WP_012171402.1 or WP_043879261.1 or WP_043879532.1.
- H+ + NADH + O2 + 3 Hydroxyphenylacetic acid → H2O + NAD+ + 3-4-Dihydroxyphenylacetate in the cytosol. HPA monooxygenase (EC 1.14.14.9), encoded by WP_012171683.1 and WP_012172709.1.

Benzoate degradation
- CoA + 3-Oxoadipyl-CoA → Acetyl-CoA + Succinyl-CoA in the cytosol. 3-oxoadipyl-CoA thiolase (EC 2.3.1.174), encoded by WP_012168837.1 or WP_012169527.1.

Urea cycle and metabolism of amino groups
- 4-Aminobutanal + H2O + NADP+ → 4-Aminobutanoate + 2 H+ + NADPH in the cytosol. 4-Aminobutyraldehyde:NAD+ oxidoreductase (EC 1.2.1.3), encoded by WP_012170445.1.

Tyrosine metabolism
- H2O + NAD+ + 2-Hydroxy-5-carboxymethylmuconate-Semialdehyde → 2 H+ + NADH + 5-Carboxymethyl-2-hydroxymuconate in the cytosol. 4 carboxy 2 hydroxymuconate 6 semialdehyde dehydrogenase (EC 1.2.1.60), no gene assigned.
- 2-Hydroxyhepta-2-4-dienedioate ⇌ 2-Oxohept-3-ene-1,7-dioate in the cytosol. 2-hydroxyhepta-2,4-diene-1,7-dioate isomerase, encoded by WP_012170829.1.

Aminosugars metabolism
- N-Acetyl-D-glucosamine 6-phosphate ⇌ N-Acetyl-D-glucosamine 1-phosphate in the cytosol. Phosphoacetylglucosamine mutase (EC 5.4.2.3), no gene assigned.

Carbohydrate Metabolism
- (S)-2-Acetolactate + H+ → CO2 + R Acetoin in the cytosol. Acetolactate decarboxylase (EC 4.1.1.5), no gene assigned.

Propanoate metabolism
- ATP + CoA + Propionate (n-C3:0) → AMP + Propanoyl-CoA + Diphosphate in the cytosol. Acetyl-CoA synthase (propionate) (EC 6.2.1.17), encoded by WP_012170005.1 or WP_012170337.1 or WP_012170770.1.
- CoA + NAD+ + (S)-Methylmalonate semialdehyde → CO2 + NADH + Propanoyl-CoA in the cytosol. (S)-Methylmalonate semialdehyde:NAD+ oxidoreductase (CoA-propanoylating) (EC 1.2.1.27), encoded by WP_012172639.1.

Pyruvate Met
- Acetyl phosphate + H2O → Acetate + H+ + Phosphate in the cytosol. Acylphosphatase (2) (EC 3.6.1.7), encoded by WP_012170843.1.

Coenzymes and prosthetic groups
- 5-amino-1-(5-phospho-D-ribosyl)imidazole + H2O → 4-Amino-5-hydroxymethyl-2-methylpyrimidine + Glycolaldehyde + 0.5 O2 + Phosphate in the cytosol. 4 amino 5 hydroxymethyl 2 methylpyrimidine synthetase, encoded by WP_043879343.1.

TCA cycle
- NAD+ + Dihydrolipoamide → H+ + NADH + Lipoamide in the cytosol. Pyruvate dehydrogenase (dihydrolipoamide dehydrogenase) reversible (EC 1.8.1.4), encoded by WP_012170274.1 or WP_012172529.1.
- 2-Oxoglutarate + H+ + Lipoamide ⇌ CO2 + S Succinyldihydrolipoamide in the cytosol. Oxoglutarate dehydrogenase (lipoamide) (EC 1.2.4.2), encoded by WP_012172533.1.

Stickland Reaction
- 2-Oxoglutarate + D-Alanine ⇌ D-Glutamate + Pyruvate in the cytosol. D-alanine transaminase (EC 2.6.1.21), encoded by WP_012170490.1.

Redox Metabolism
- Formaldehyde + H2O + NAD+ → Formate + 2 H+ + NADH in the cytosol. Aldehyde dehydrogenase  formaldehyde  NAD (EC 1.2.1.46), encoded by WP_012171428.1 or WP_012171794.1.

Respiratory chain
- 2 H+ [cytosol] + 2 Ferricytochrome c-553 [cytosol] + Menaquinol 6 [cytosol] → 4 H+ [extracellular space] + Menaquinone 6 [cytosol] + 2 Ferrocytochrome c-553 [cytosol]. BC10 new, no gene assigned.
- H+ + NADPH + Menaquinone 6 → NADP+ + Menaquinol 6 in the cytosol. NADPHQR, encoded by WP_012173203.1.

Glycine, serine and threonine metabolism
- Betaine aldehyde + H2O + NAD+ → Glycine betaine + 2 H+ + NADH in the cytosol. Betaine-aldehyde dehydrogenase (EC 1.2.1.8), encoded by WP_012169715.1 or WP_012171428.1.
- L-Serine → H+ + Pyruvate + Ammonia in the cytosol. SER AL (EC 4.3.1.19), encoded by WP_043878981.1.

Alternate Carbon and Nitrogen source, Amines and Polyamines Metabolism
- Betaine aldehyde + H2O + NADP+ → Glycine betaine + 2 H+ + NADPH in the cytosol. Betaine-aldehyde dehydrogenase (EC 1.2.1.8), encoded by WP_012169715.1.
- H2O + Choline sulfate → Choline + H+ + Sulfate in the cytosol. CHOLINE-SULFATASE-RXN (EC 3.1.6.6), encoded by WP_012171385.1.

ROS Detoxification
- 2 H+ + Hydrogen peroxide + 2 Ferrocytochrome c-553 → 2 H2O + 2 Ferricytochrome c-553 in the cytosol. CCP (EC 1.11.1.5), encoded by WP_012172344.1.

Purine metabolism
- ATP + Deoxyguanosine → ADP + DGMP + H+ in the cytosol. Deoxyguanosine kinase (EC 2.7.1.113, 2.7.1.145, 2.7.1.74), no gene assigned.

Pyrimidine catabolism
- 5,6-dihydrouracil + H2O → H+ + N-Carbamoyl-beta-alanine in the cytosol. Dihydropyrimidinase (5,6-dihydrouracil) (EC 3.5.2.2), encoded by WP_012171252.1.
- 2 H+ + H2O + N-Carbamoyl-beta-alanine → Beta-Alanine + CO2 + Ammonium in the cytosol. B-ureidopropionase (EC 3.5.1.6), encoded by WP_012170076.1.

Riboflavin metabolism
- GTP + 3 H2O → Formate + 2 H+ + Diphosphate + 2 5 Diamino 6 hydroxy 4 5 phosphoribosylamino pyrimidine in the cytosol. GTP cyclohydrolase II, encoded by WP_012171626.1 or WP_012172692.1.
- H+ + H2O + 2 5 Diamino 6 hydroxy 4 5 phosphoribosylamino pyrimidine → 5-Amino-6-(5'-phosphoribosylamino)uracil + Ammonium in the cytosol. Diaminohydroxyphosphoribosylaminopyrimidine deaminase, no gene assigned.

Methane metabolism
- Formate + NAD+ → CO2 + NADH in the cytosol. Formate dehydrogenase (EC 1.2.1.2), encoded by (WP_012169884.1 and WP_012171978.1) or (WP_012169687.1 and WP_012169688.1 and WP_043878970.1) or (WP_012171976.1 and WP_012171977.1 and WP_043879541.1 and WP_081434033.1).

Glycolysis
- FAD [cytosol] + D-Gluconate [periplasm] ⇌ FADH2 [cytosol] + 2-Dehydro-D-gluconate [periplasm]. GADktpp (EC 1.1.99.3), encoded by WP_012171243.1 and WP_012171244.1.

Membrane Metabolism
- 5 L Glutamyl L alanine → L-Alanine + 5-Oxoproline in the cytosol. GGLUCT2, no gene assigned.

Calvin cycle/Pentose phosphate pathway
- (R)-S-Lactoylglutathione ⇌ Reduced glutathione + Methylglyoxal in the cytosol. Glyoxalase I; Ni-dependent (EC 4.4.1.5), encoded by WP_012170461.1.

Terpenoid backbone biosynthesis
- Hydroxymethylglutaryl CoA → Acetoacetate + Acetyl-CoA in the cytosol. Hydroxymethylglutaryl-CoA lyase (EC 4.1.3.4), encoded by WP_012170523.1.

Starch and sucrose metabolism
- H2O + Maltose → 2 D-Glucose in the cytosol. Alpha glucosidase (EC 3.2.1.20), encoded by WP_043879679.1.

Fructose and mannose metabolism
- GTP + H+ + D-Mannose 1-phosphate → GDP-D-mannose + Diphosphate in the cytosol. Mannose 1 phosphate guanylyltransferase (EC 2.7.7.13), encoded by WP_012168923.1 or WP_012169243.1.
- NAD+ + D-Sorbitol → D-Fructose + H+ + NADH in the cytosol. D sorbitol dehydrogenase  D fructose producing (EC 1.1.1.15), encoded by WP_043878923.1.

Inositol phosphate metabolism
- D-Glucose 6-phosphate → 1D-myo-Inositol 1-phosphate in the cytosol. Myo Inositol 1 phosphate synthase (EC 5.5.1.4), no gene assigned.

1 2 Propanediol Catabolism
- CoA + NAD+ + Propanal ⇌ H+ + NADH + Propanoyl-CoA in the cytosol. Methylmalonate-semialdehyde dehydrogenase (propanol) (EC 1.2.1.87), encoded by WP_012169106.1.

Inositol Metabolism
- CoA + Malonate semialdehyde + NAD+ → Acetyl-CoA + CO2 + NADH in the cytosol. Methylmalonate-semialdehyde dehydrogenase (malonic semialdehyde) (EC 1.2.1.27), encoded by WP_012169106.1 or WP_012172639.1.

Sugar Metabolism
- Maltoheptaose → Maltooligosyltrehalose in the cytosol. MOTS, encoded by WP_012169932.1.
- H2O + Maltooligosyltrehalose → Maltopentaose + Trehalose in the cytosol. MOTH, no gene assigned.

Other
- H+ + Ammonia ⇌ Ammonium in the cytosol. Ammomnium proton dissociation, spontaneous (no gene).

Biomass and maintenance functions
- ATP + H2O → ADP + H+ + Phosphate in the cytosol. Nucleoside-triphosphatase (ATP) (EC 3.6.4.9), encoded by WP_012169059.1 or WP_012169221.1.
- ATP + H2O → ADP + H+ + Phosphate in the cytosol. ATP maintenance requirement (EC 3.6.1.15, 3.6.1.3, 3.6.1.5), spontaneous (no gene).

Glutathione metabolism
- ATP + 2 H2O + 5-Oxoproline → ADP + L-Glutamate + H+ + Phosphate in the cytosol. 5-Oxoproline amidohydrolase (ATP-hydrolysing) (ir) (EC 3.5.2.9), encoded by WP_043878722.1.

Amino Acid Metabolism
- N2-Acetyl-L-ornithine + L-Glutamate ⇌ N-Acetyl-L-glutamate + Ornithine in the cytosol. Ornithine transacetylase (EC 2.3.1.35), encoded by WP_012168845.1 or WP_012170724.1.

Photorespiration/Glyoxylate Degredation
- H+ + Oxalate → CO2 + Formate in the cytosol. Oxalate decarboxylase (EC 4.1.1.2), encoded by WP_043879018.1.

Gluconeogenesis
- H+ + Pyruvate + Lipoamide → CO2 + S-Acetyldihydrolipoamide in the cytosol. Pyruvate dehydrogenase (lipoamide) (EC 1.2.4.1), encoded by WP_012170274.1.
- CoA + S-Acetyldihydrolipoamide ⇌ Acetyl-CoA + Dihydrolipoamide in the cytosol. Pyruvate dehydrogenase (dihydrolipoamide) reversible (EC 2.3.1.12), no gene assigned.

Respiration
- ATP + Diphosphate → ADP + Inorganic triphosphate in the cytosol. Polyphosphate kinase, encoded by WP_012172189.1 or WP_012172608.1.
- ATP + Phosphate → ADP + Diphosphate in the cytosol. Polyphosphate kinase, encoded by WP_012172608.1.

Vitamin B6 metabolism
- O2 + Pyridoxine → Hydrogen peroxide + Pyridoxal in the cytosol. Pyridoxine oxidase (EC 1.4.3.5), encoded by WP_043879088.1 or WP_081434112.1.

Secondary transporters
- H+ [extracellular space] + D-Sorbitol [extracellular space] → H+ [cytosol] + D-Sorbitol [cytosol]. D sorbitol transport in via proton symport, no gene assigned.

Oxidoreduction of electron transfer metabolites
- H+ + NADPH + Succinyl-CoA ⇌ CoA + NADP+ + Succinic semialdehyde in the cytosol. Succinyl-coA reductase (NADPH) (EC 1.2.1.76), encoded by WP_012169296.1.

SUCC transport
- ATP [cytosol] + H2O [cytosol] + Succinate [extracellular space] → ADP [cytosol] + H+ [cytosol] + Phosphate [cytosol] + Succinate [cytosol]. Succinate transport via ABC system, encoded by WP_043879518.1.

SUC transport
- ATP [cytosol] + H2O [cytosol] + Sucrose [extracellular space] → ADP [cytosol] + H+ [cytosol] + Phosphate [cytosol] + Sucrose [cytosol]. Sucrose transport in via ABC transport, no gene assigned.

Cofactor and Prosthetic Group Metabolism
- Hydrogen peroxide + Reduced thioredoxin → 2 H2O + Oxidized thioredoxin in the cytosol. Hydrogen peroxide reductase (thioredoxin) (EC 1.11.1.16), encoded by (WP_012169246.1 and WP_081434043.1) or (WP_012169582.1 and WP_081433917.1) or (WP_012172777.1 and WP_081434043.1).

ATP-driven transport
- ATP [cytosol] + H2O [cytosol] + L-Threonine [extracellular space] → ADP [cytosol] + H+ [cytosol] + Phosphate [cytosol] + L-Threonine [cytosol]. L-threonine transport via ABC system, encoded by WP_012171526.1 and WP_043878730.1 and WP_043879490.1 and WP_043879805.1 and WP_070097016.1.

Pyrimidine metabolism
- DUMP + H+ + 5,10-Methylenetetrahydrofolate + NADPH → DTMP + NADP+ + 5,6,7,8-Tetrahydrofolate in the cytosol. Thymidylate synthase (FAD dependent) (EC 2.1.1.148), encoded by WP_012171101.1.

Tryptophan metabolism
- 2-Oxoglutarate + L-Tryptophan ⇌ L-Glutamate + Indolepyruvate in the cytosol. Tryptophan transaminase (EC 2.6.1.27), encoded by WP_012169089.1 or WP_012171518.1 or WP_043878700.1 or WP_043879839.1.

Transport, ABC system
- ATP [cytosol] + H2O [cytosol] + Urea [periplasm] → ADP [cytosol] + H+ [cytosol] + Phosphate [cytosol] + Urea [cytosol]. Urea transport via ABC system (periplasm), encoded by WP_012170286.1 and WP_012170289.1 and WP_012170290.1 and WP_012172624.1 and WP_043879447.1.